Organism: Aquamicrobium defluvii. Proteins placed by automatic annotation (unreviewed entries).

Sub-pathway: glycolate from 2-phosphoglycolate
Step 1 of 1: phosphoglycolate phosphatase (EC 3.1.3.18). Genes: DES43_11129 (A0A011VKM9)
  2-phosphoglycolate + H2O = glycolate + phosphate [RHEA:14369]

Pathway: glycolate biosynthesis (organic acid metabolism) in Aquamicrobium defluvii.
